# Folate transport and metabolism - Staphylococcus edaphicus
KEGG pathway seda04981
Organism: Staphylococcus edaphicus (Prokaryotes > Bacteria > Bacilli > Staphylococcus)
Derived from the reference map by orthology, which does not show that the pathway is active here.
Class: Organismal Systems > Digestive system

Genes:
- MNY58_06790: 5-formyltetrahydrofolate cyclo-ligase [K01934; EC 6.3.3.2]
- MNY58_07345: dihydrofolate reductase [K00287; EC 1.5.1.3]
- MNY58_04130: serine hydroxymethyltransferase [K00600; EC 2.1.2.1]
- MNY58_07340: thymidylate synthase [K00560; EC 2.1.1.45]
